Organism: Rothia mucilaginosa DY-18. Proteins placed by automatic annotation (unreviewed entries).

Member: beta-ketoacyl-[acyl-carrier-protein] synthase I (EC 2.3.1.41); beta-ketoacyl-[acyl-carrier-protein] synthase II (EC 2.3.1.179). Genes: RMDY18_11700 (D2NTM6)
  a fatty acyl-[ACP] + malonyl-[ACP] + H(+) = a 3-oxoacyl-[ACP] + holo-[ACP] + CO2 [RHEA:22836]
  (9Z)-hexadecenoyl-[ACP] + malonyl-[ACP] + H(+) = 3-oxo-(11Z)-octadecenoyl-[ACP] + holo-[ACP] + CO2 [RHEA:55040]
Other members. Genes: acpP (RMDY18_11710, D2NTM7)

Pathway: fatty acid biosynthesis (lipid metabolism) in Rothia mucilaginosa DY-18.
